EMBL GEMs Bacillus aquimaris TF 12 TF12: Reactions with no subsystem
Organism: Bacillus aquimaris TF 12 TF12
20 reactions and 19 genes.

reaction | equation | compartment | EC | gene rule | PMID
Alcohol dehydrogenase (butanol) NADP depnedent | Nicotinamide adenine dinucleotide phosphate + Butanol => Butanal + H+ + Nicotinamide adenine dinucleotide phosphate - reduced | cytosol | 1.1.1, 1.1.1.-, 1.1.1.1 | - | -
3 hydroxyacyl CoA dehydratase  3 hydroxydodecanoyl CoA | (S)-3-Hydroxydodecanoyl-CoA <=> H2O + Trans Dodec 2 enoyl CoA | cytosol | - | WP_064092172.1 or WP_064092561.1 | -
NAD(P)H-flavin oxidoreductase | Reduced FMN + Nicotinamide adenine dinucleotide phosphate => FMN + H+ + Nicotinamide adenine dinucleotide phosphate - reduced | cytosol | 1.5.1.39 | WP_064091802.1 | -
Ferredoxin : nadp reductase | H+ + Nicotinamide adenine dinucleotide - reduced + 2 Nicotinamide adenine dinucleotide phosphate + Ferredoxin (reduced form 4:2) => Nicotinamide adenine dinucleotide + 2 Nicotinamide adenine dinucleotide phosphate - reduced + Ferredoxin (oxidized form 4:2) | cytosol | - | WP_064093628.1 | -
Glutathione peroxidase | Oxidized glutathione + 2 H2O <=> 2 Reduced glutathione + Hydrogen peroxide | extracellular space | - | WP_064091106.1 | -
3 hydroxyacyl CoA dehydrogenase  acetoacetyl CoA | Acetoacetyl-CoA + H+ + Nicotinamide adenine dinucleotide - reduced <=> Nicotinamide adenine dinucleotide + S 3 Hydroxybutyryl CoA | cytosol | - | WP_064091965.1 or WP_064092901.1 | -
3 hydroxyacyl CoA dehydratase  3 hydroxybutanoyl CoA | S 3 Hydroxybutyryl CoA <=> Crotonoyl-CoA + H2O | cytosol | - | WP_064092172.1 or WP_064092561.1 | -
IMP cyclohydrolase | 5-Formamido-1-(5-phospho-D-ribosyl)imidazole-4-carboxamide => H2O + IMP | cytosol | 3.5.4.10 | WP_064094421.1 | -
Methylmalonate semialdehyde dehydrogenase | Coenzyme A + Nicotinamide adenine dinucleotide + 2R 2 Methyl 3 oxopropanoate => CO2 + Nicotinamide adenine dinucleotide - reduced + Propanoyl-CoA | cytosol | - | WP_064093621.1 | -
Nicotinate phosphoribosyltransferase | Nicotinate D-ribonucleotide + Diphosphate <=> H+ + Nicotinate + 5-Phospho-alpha-D-ribose 1-diphosphate | cytosol | - | WP_064091161.1 | -
OP4ENH3 | H2O + 2-Oxopent-4-enoate => 4-Hydroxy-2-oxopentanoate | cytosol | 4.2.1.80 | WP_064092396.1 | -
HOPNTAL3 | 4-Hydroxy-2-oxopentanoate => Acetaldehyde + Pyruvate | cytosol | 4.1.3.39 | WP_064092164.1 | -
Phosphoglycerate kinase | 3-Phospho-D-glyceroyl phosphate + ADP <=> 3-Phospho-D-glycerate + ATP | cytosol | - | WP_064093007.1 | -
Phosphoglycerate mutase | 3-Phospho-D-glycerate <=> D-Glycerate 2-phosphate | cytosol | 5.4.2.12 | WP_064093005.1 or WP_064093208.1 | -
SCYSSL | 2 Reduced glutathione + S-Sulfo-L-cysteine <=> L-Cysteine + Oxidized glutathione + H+ + Sulfite | cytosol | - | - | -
O succinylhomoserine lyase  L cysteine | L-Cysteine + O-Succinyl-L-homoserine => H+ + Succinate + L Cystathionine | cytosol | - | WP_064093561.1 | -
Cystathionine g lyase | H2O + L Cystathionine => 2-Oxobutanoate + L-Cysteine + Ammonium | cytosol | - | WP_064092438.1 | -
Biomass reaction | 0.000215957 10-Formyltetrahydrofolate + 0.497466 L-Alanine + 0.000215957 S-Adenosyl-L-methionine + 0.286451 L-Arginine + 0.233442 L-Asparagine + 0.233442 L-Aspartate + 52.4155 ATP + 0.00504062 Calcium + 0.00504062 Chloride + 0.000557809 Coenzyme A + 9.68419e-05 Co2+ + 0.129292 CTP + 0.000686609 Cu2+ + 0.0886878 L-Cysteine + 0.0253397 DATP + 0.0261638 DCTP + 0.0261638 DGTP + 0.0253397 DTTP + 0.000215957 Flavin adenine dinucleotide oxidized + 0.00650293 Fe2+ + 0.00756142 Fe3+ + 0.254849 L-Glutamine + 0.254849 L-Glutamate + 0.59329 Glycine + 0.208303 GTP + 47.0666 H2O + 0.0917461 L-Histidine + 0.281354 L-Isoleucine + 0.189029 Potassium + 0.436303 L-Leucine + 0.332324 L-Lysine + 0.148832 L-Methionine + 0.00840103 Magnesium + 0.000215957 5,10-Methylenetetrahydrofolate + 0.000669178 Mn2+ + 9.68419e-05 Menaquinol 8 + 0.00177318 Nicotinamide adenine dinucleotide + 0.000432883 Nicotinamide adenine dinucleotide phosphate + 0.179414 L-Phenylalanine + 0.214074 L-Proline + 0.000215957 Pyridoxal 5'-phosphate + 0.000215957 Riboflavin + 0.208977 L-Serine + 0.004201 Sulfate + 0.000215957 5,6,7,8-Tetrahydrofolate + 0.000215957 Thiamine diphosphate + 0.245675 L-Threonine + 0.0550478 L-Tryptophan + 0.133541 L-Tyrosine + 0.0968419 Undecaprenyl-diphospho-N-acetylmuramoyl-(N-acetylglucosamine)-L-ala-D-glu-meso-2,6-diaminopimeloyl-D-ala-D-ala + 0.139553 UTP + 0.409798 L-Valine + 0.000330231 Zinc => 52.2462 ADP + 52.2462 H+ + 52.242 Phosphate + 0.749462 Diphosphate | cytosol | - | - | -
Cystathionine b lyase | H2O + L Cystathionine => L-Homocysteine + Ammonium + Pyruvate | cytosol | - | WP_064093560.1 | -
Cystathionine b synthase | L-Homocysteine + L-Serine => H2O + L Cystathionine | cytosol | - | WP_064092439.1 | -

Genes: WP_064092438.1, WP_064093560.1, WP_064092439.1, WP_064092172.1, WP_064092561.1, WP_064091802.1, WP_064093628.1, WP_064091106.1, WP_064091965.1, WP_064092901.1, WP_064092164.1, WP_064094421.1, WP_064093621.1, WP_064091161.1, WP_064092396.1, WP_064093007.1, WP_064093005.1, WP_064093208.1, WP_064093561.1